MapMan bin: Protein biosynthesis > organelle machinery > translation termination
Species: Triticum turgidum
Database: MapMan bin assignment (PLAZA 5.0)
Identifier: 17.7.5
Parent bin: Protein biosynthesis > organelle machinery
Child terms with annotated genes: Protein biosynthesis > organelle machinery > translation termination > peptide chain release factor (PrfA) (4); Protein biosynthesis > organelle machinery > translation termination > peptide chain release factor (PrfB) (6); Protein biosynthesis > organelle machinery > translation termination > ribosome recycling factor (RRF) (4)

Protein biosynthesis > organelle machinery > translation termination > peptide chain release factor (PrfA) (4):
TRITD1Av1G028840, TRITD1Bv1G038040, TRITD4Av1G128150, TRITD4Bv1G065410

Protein biosynthesis > organelle machinery > translation termination > peptide chain release factor (PrfB) (6):
TRITD1Av1G150230, TRITD1Bv1G140980, TRITD2Av1G082950, TRITD2Bv1G088290, TRITD4Av1G062660, TRITD4Bv1G116040

Protein biosynthesis > organelle machinery > translation termination > ribosome recycling factor (RRF) (4):
TRITD2Av1G209740 TRITD2Bv1G173970 TRITD2Av1G070980 TRITD2Bv1G080290
